MapMan bin: DNA damage response > nucleotide excision repair (NER) > multi-functional TFIIh complex > core module > subunit TFB1
Species: Malus domestica
Database: MapMan bin assignment (PLAZA 5.0)
Identifier: 14.6.3.2.4
Parent bin: DNA damage response > nucleotide excision repair (NER) > multi-functional TFIIh complex > core module

Genes assigned to this bin (2):
- MD08G1246300
- MD15G1441400
